Pathway: Glycosaminoglycan biosynthesis - heparan sulfate / heparin - Apis dorsata (giant honeybee)
KEGG pathway adr00534
Organism: Apis dorsata (giant honeybee) (Eukaryotes > Animals > Insects > Hymenoptera)
Derived from the reference map by orthology, which does not show that the pathway is active here.
Only part of this genome's gene assignments is listed here.
Class: Metabolism > Glycan biosynthesis and metabolism

[Glycosaminoglycan biosynthesis, linkage tetrasaccharide (module M00057, complete in this genome)]
1) [Protein]-L-serine => (Xyl)1 (Ser)1. UDP-D-xylose + [Protein]-L-serine <=> UDP + G00154 (R05925, EC 2.4.2.26). Catalysed by protein xylosyltransferase: oxt (102672832).
2) (Xyl)1 (Ser)1 => (Gal)1 (Xyl)1 (Ser)1. UDP-D-galactose + G00154 <=> UDP + G00155 (R05926, EC 2.4.1.133). Catalysed by xylosylprotein 4-beta-galactosyltransferase: beta4GalT7 (102679746).
3) (Gal)1 (Xyl)1 (Ser)1 => (Gal)2 (Xyl)1 (Ser)1. UDP-D-galactose + G00155 <=> UDP + G00156 (R05927, EC 2.4.1.134). Catalysed by galactosylxylosylprotein 3-beta-galactosyltransferase: beta3GalTII (102680594).
4) (Gal)2 (Xyl)1 (Ser)1 => (Gal)2 (GlcA)1 (Xyl)1 (Ser)1. UDP-D-glucuronate + G00156 <=> UDP + G00157 (R05928, EC 2.4.1.135). Catalysed by galactosylgalactosylxylosylprotein 3-beta-glucuronosyltransferase 3: GlcAT-I (102674586).

[Further reactions]
(Gal)2 (GlcA)1 (GlcNAc)1 (Xyl)1 (Ser)1 => (Gal)2 (GlcA)2 (GlcNAc)1 (Xyl)1 (Ser)1. UDP-D-glucuronate + G00162 <=> UDP + G00163 (R05935, EC 2.4.1.225). Catalysed by glucuronyl/N-acetylglucosaminyl transferase EXT1: ttv (102678944); glucuronyl/N-acetylglucosaminyl transferase EXT2: sotv (102680766).
G00164 + UDP-D-glucuronate <=> G00165 + UDP (R10138, EC 2.4.1.225). Catalysed by glucuronyl/N-acetylglucosaminyl transferase EXT1: ttv; glucuronyl/N-acetylglucosaminyl transferase EXT2: sotv.
G00165 + UDP-N-acetyl-D-glucosamine <=> G13062 + UDP (R10139, EC 2.4.1.224). Catalysed by glucuronyl/N-acetylglucosaminyl transferase EXT1: ttv; glucuronyl/N-acetylglucosaminyl transferase EXT2: sotv.

[Other genes on the map]
Hsepi (102671555): heparosan-N-sulfate-glucuronate 5-epimerase [K01793; EC 5.1.3.17]
102678460: heparan sulfate 2-O-sulfotransferase HS2ST1 [K02513; EC 2.8.2.-]
Hs6st (102680218): heparan sulfate 6-O-sulfotransferase HS6ST1 [K02514; EC 2.8.2.-]
sfl (102681503): heparan sulfate N-deacetylase/N-sulfotransferase NDST2 [K02577; EC 3.5.1.-, 2.8.2.8]
Hs3st-B (102679750): [heparan sulfate]-glucosamine 3-sulfotransferase 3 [K07809; EC 2.8.2.30]
Hs3st-A (102676775): [heparan sulfate]-glucosamine 3-sulfotransferase 5 [K08104; EC 2.8.2.23]

[Modules complete in this genome]
Glycosaminoglycan biosynthesis, linkage tetrasaccharide (M00057)
